beta-Lactam resistance - Natronosalvus rutilus
KEGG pathway sawl01501
Organism: Natronosalvus rutilus (Prokaryotes > Archaea > Methanobacteriota > Natronosalvus)
The steps and any description are KEGG's general ones. This genome's genes are matched to them by orthology.
Class: Human Diseases > Drug resistance: antimicrobial

The beta-lactam antibiotics are the most widely used group of antibiotics, which exert their effect by interfering with the structural crosslinking of peptidoglycans in bacterial cell walls. Over the past decades, a rapid increase in the number of beta-lactam-resistant clinical isolates is observed. Bacterial resistance to beta-lactam antibiotics can be achieved by any of the following strategies: producing inactivating enzymes called beta-lactamases, altering the beta-lactam targets of penicillin-binding proteins (PBPs), reducing transport of beta-lactams into the periplasmic space via changes in porins, and using the mechanisms for exclusion of beta-lactams by way of efflux pumps. Resistance may result from intrinsic properties of organisms, through gene mutations, and through plasmid- and transposon-specified genes.

Interactions and regulation (reference wiring, genes placed by orthology)
* Key: -> activation, -| inhibition, => induced expression, =| repressed expression, --- binding, -+- dissociation, ..> indirect effect, -/- lost interaction, ... state change.
* beta-Lactam antibiotics -> NGM29_18060 [oppD] (indirect effect)
* NGM29_18060 [oppD] -> NGM29_11745 [nagZ] (indirect effect)

Genes
* NGM29_11745: glycoside hydrolase family 3 protein [K01207; EC 3.2.1.52]
* NGM29_18060: ABC transporter ATP-binding protein [K15583]
